AGORA2 Collinsella aerofaciens ERR2230145, a genome-scale metabolic model of Collinsella aerofaciens ERR2230145: subsystems with one or two reactions

Fatty acid oxidation
1. Acetyl Coenzyme A Acp Transacylase (ACOATA), EC 2.3.1.38
   acyl carrier protein + Acetyl-CoA <=> Acetyl-ACP + CoA  (cytosol)
   Genes: ERR2230145.contigs.RAST.CDS.1807 and ERR2230145.contigs.RAST.CDS.1812
2. Malonyl Coenzyme A-Acp Transacylase (MCOATA), EC 2.3.1.85
   acyl carrier protein + Malonyl-CoA <=> CoA + Malonyl-[acyl-carrier protein]  (cytosol)
   Genes: ERR2230145.contigs.RAST.CDS.1809

Biotin metabolism
1. biotin-carboxyl-carrier-protein:carbon-dioxide ligase (ADP-forming) (BTNCLi)
   Holocarboxylase (biotin covalent bound to Lys residue of apoC) + ATP + Bicarbonate => ADP + Carboxybiotin-carboxyl-carrier protein + H+ + phosphate  (cytosol)
   Genes: ERR2230145.contigs.RAST.CDS.1806 and unknown gene and ERR2230145.contigs.RAST.CDS.1804 and unknown gene

Benzoate degradation
1. 4-carboxymuconolactone decarboxylase (CMLDC), EC 4.1.1.44
   2-Carboxy-2,5-dihydro-5-oxofuran-2-acetate + H+ => 5-Oxo-4,5-dihydrofuran-2-acetate + CO2  (cytosol)
   Genes: ERR2230145.contigs.RAST.CDS.662

tRNA Charging
1. glutamyl-tRNA reductase (GLUTRR), EC 1.2.1.70
   L-Glutamyl-tRNA(Glu) + H+ + NADPH => L-Glutamate 1-semialdehyde + NADP+ + tRNA (Glu)  (cytosol)
2. Glutamyl-tRNA synthetase (GLUTRS), EC 6.1.1.17
   ATP + L-glutamate + tRNA (Glu) => AMP + L-Glutamyl-tRNA(Glu) + Diphosphate  (cytosol)
   Genes: ERR2230145.contigs.RAST.CDS.1986

Tetrahydrobiopterin metabolism
1. GTP Cyclohydrolase I (GTPCI), EC 3.5.4.16
   GTP + H2O => 7,8-dihydroneopterin 3-triphosphate(4-) + Formate + H+  (cytosol)
   Genes: ERR2230145.contigs.RAST.CDS.302

Miscellaneous
1. Carboxylic Acid Dissociation (H2CO3D), EC 4.2.1.1
   CO2 + H2O <=> H+ + Bicarbonate  (cytosol)

Plant polysaccharide degradation
1. Inulin degradation by beta-2->1-fructanase (INULINASE)
   29 H2O + Chicory inulin => 29 D-Fructose + D-glucose  (cytosol)
2. raffinose hydrolyzing enzyme (RAFH), EC 3.2.1.26
   H2O + Raffinose => D-Fructose + Melibiose  (cytosol)
   Genes: ERR2230145.contigs.RAST.CDS.1898 or ERR2230145.contigs.RAST.CDS.1573 or ERR2230145.contigs.RAST.CDS.1575

Oxidative phosphorylation
1. Inorganic Diphosphatase (PPA), EC 3.6.1.1
   H2O + Diphosphate => H+ + 2 phosphate  (cytosol)
   Genes: ERR2230145.contigs.RAST.CDS.257

Selenoamino acid metabolism
1. Selenophosphate Synthase (SELNPS), EC 2.7.9.3
   ATP + H2O + Selenide => AMP + phosphate + Selenophosphate  (cytosol)
   Genes: ERR2230145.contigs.RAST.CDS.957

Nucleotide sugar metabolism
1. DTDPglucose 4, 6-Dehydratase (TDPGDH), EC 4.2.1.46
   dTDP-glucose(2-) => dTDP-4-dehydro-6-deoxy-alpha-D-glucose(2-) + H2O  (cytosol)
   Genes: ERR2230145.contigs.RAST.CDS.2007 or ERR2230145.contigs.RAST.CDS.1100 or ERR2230145.contigs.RAST.CDS.1113

ROS detoxification
1. hydrogen peroxide reductase (thioredoxin) (THIORDXi), EC 1.11.1.7
   Hydrogen peroxide + Reduced thioredoxin => 2 H2O + Oxidized thioredoxin  (cytosol)
   Genes: ERR2230145.contigs.RAST.CDS.1202

Sulfur metabolism
1. Thioredoxin reductase (EC 1.8.1.9) (TRDRr)
   H+ + NADPH + Oxidized thioredoxin <=> NADP+ + Reduced thioredoxin  (cytosol)
   Genes: ERR2230145.contigs.RAST.CDS.1303

Unassigned
1. ATP:(R)-Glycerate 3-Phosphotransferase Ec:2.7.1.31 (r0339)
   ATP + D-glycerate => 3-Phospho-D-glycerate + ADP + H+  (cytosol)
   Genes: ERR2230145.contigs.RAST.CDS.1427